Biosynthesis of siderophore group nonribosomal peptides - Mycolicibacter virginiensis
KEGG pathway mvm01053
Organism: Mycolicibacter virginiensis (Prokaryotes > Bacteria > Actinomycetota > Mycolicibacter)
The steps and any description are KEGG's general ones. This genome's genes are matched to them by orthology.
Class: Metabolism > Metabolism of terpenoids and polyketides

[Reactions]
Chorismate <=> Isochorismate (R01717, EC 5.4.4.2). Catalysed by isochorismate synthase: MJO54_16700.
Isochorismate => Salicylate. Isochorismate <=> Salicylate + Pyruvate (R06602, EC 4.2.99.21). Catalysed by salicylate synthetase: MJO54_08420.

[Other genes on the map]
MJO54_08490: AMP-binding protein [K04787; EC 6.3.2.-]
MJO54_08495: non-ribosomal peptide synthetase [K04788]
MJO54_08525: non-ribosomal peptide synthetase [K04789]
MJO54_08515: polyketide synthase [K04790]
MJO54_08520: SDR family NAD(P)-dependent oxidoreductase [K04791]
MJO54_08530: non-ribosomal peptide synthetase [K04792]
mbtG (MJO54_08535): NADPH-dependent L-lysine N(6)-monooxygenase MbtG [K04793]
